# Protein homeostasis > ubiquitin-proteasome system > membrane-associated protein degradation > ER-associated protein degradation (ERAD) > HRD1 E3 ubiquitin ligase complex > substrate recruitment component OS9

Organism: Capsicum annuum
Source: MapMan bin assignment (PLAZA 5.0)

Genes assigned to this bin (1):
- CAN.G1281.6

Identifier: 19.2.4.2.1.4
Parent bin: Protein homeostasis > ubiquitin-proteasome system > membrane-associated protein degradation > ER-associated protein degradation (ERAD) > HRD1 E3 ubiquitin ligase complex
